Tetrahydrofolate interconversion in Algicella marina

Class: One-carbon metabolism. Proteins placed by automatic annotation (unreviewed entries).

Member: glycine hydroxymethyltransferase (EC 2.1.2.1); D-alanine 2-hydroxymethyltransferase (EC 2.1.2.7). Genes: glyA (GO499_10445, A0A6P1T178)
  (6R)-5,10-methylene-5,6,7,8-tetrahydrofolate + glycine + H2O = (6S)-5,6,7,8-tetrahydrofolate + L-serine [RHEA:15481]
  (6R)-5,10-methylene-5,6,7,8-tetrahydrofolate + D-alanine + H2O = 2-methylserine + (6S)-5,6,7,8-tetrahydrofolate [RHEA:10064]
Member: methylenetetrahydrofolate reductase (NADH) (EC 1.5.1.54); methylenetetrahydrofolate reductase [NAD(P)H] (EC 1.5.1.20). Genes: metF (GO499_07300, A0A6P1T055)
  (6S)-5-methyl-5,6,7,8-tetrahydrofolate + NAD(+) = (6R)-5,10-methylene-5,6,7,8-tetrahydrofolate + NADH + H(+) [RHEA:19821]
Member: formate--tetrahydrofolate ligase (EC 6.3.4.3). Genes: fhs (GO499_02800, A0A6P1SXI7)
  (6S)-5,6,7,8-tetrahydrofolate + formate + ATP = (6R)-10-formyltetrahydrofolate + ADP + phosphate [RHEA:20221]
Member: methenyltetrahydrofolate cyclohydrolase (EC 3.5.4.9); methylenetetrahydrofolate dehydrogenase (NADP(+)) (EC 1.5.1.5). Genes: folD (GO499_19530, A0A6P1T744)
  (6R)-5,10-methenyltetrahydrofolate + H2O = (6R)-10-formyltetrahydrofolate + H(+) [RHEA:23700]
  (6R)-5,10-methylene-5,6,7,8-tetrahydrofolate + NADP(+) = (6R)-5,10-methenyltetrahydrofolate + NADPH [RHEA:22812]
